PHAs Metabolism in Fontibacillus panacisegetis DSM 28129
Subsystem of EMBL GEMs Fontibacillus panacisegetis DSM 28129, a genome-scale metabolic model of Fontibacillus panacisegetis DSM 28129. It holds 8 reactions and 1 gene.
The model file names no subsystems; reactions are grouped by the subsystem or pathway that their identifiers have in BiGG, VMH, KEGG or MetaCyc, so a group may be only a fragment of its pathway.

reaction | equation | compartment | EC | gene rule | PMID
3 Hydroxyacyl ACPCoA Transacylase | (R)-3-Hydroxydodecanoyl-[acyl-carrier protein] + CoA <-> Acyl carrier protein + (R)-3-Hydroxydodecanoyl-CoA | cytosol | - | - | -
3 Hydroxyacyl ACPCoA Transacylase | (R)-3-Hydroxytetradecanoyl-[acyl-carrier protein] + CoA <-> Acyl carrier protein + (R)-3-hydroxytetradecanoyl-coa | cytosol | - | - | -
3 Hydroxyacyl ACPCoA Transacylase | (R)-3-Hydroxyhexanoyl-[acyl-carrier protein] + CoA <-> Acyl carrier protein + (R)-Hydroxyhexanoyl-CoA | cytosol | - | - | -
3 Hydroxyacyl ACPCoA Transacylase | (R)-3-Hydroxyoctanoyl-[acyl-carrier protein] + CoA <-> Acyl carrier protein + (R)-Hydroxyoctanoyl-CoA | cytosol | - | - | -
3R  3 Hydroxyacyl CoANADP oxidoreductase | 3-Oxooctanoyl-CoA + H+ + NADPH <-> NADP+ + (R)-Hydroxyoctanoyl-CoA | cytosol | 1.1.1.36 | WP_091227865.1 | -
3R  3 Hydroxyacyl CoANADP oxidoreductase | 3-Oxohexanoyl-CoA + H+ + NADPH <-> NADP+ + (R)-Hydroxyhexanoyl-CoA | cytosol | 1.1.1.36 | WP_091227865.1 | -
3R  3 Hydroxyacyl CoANADP oxidoreductase | 3-Oxotetradecanoyl-CoA + H+ + NADPH <-> NADP+ + (R)-3-hydroxytetradecanoyl-coa | cytosol | 1.1.1.36 | WP_091227865.1 | -
R  Hydroxyacyl CoANADP oxidoreductase | 3-Oxododecanoyl-CoA + H+ + NADPH <-> NADP+ + (R)-3-Hydroxydodecanoyl-CoA | cytosol | - | WP_091227865.1 | -